Pathway: Pentose phosphate pathway - Vibrio campbellii ATCC BAA-1116
KEGG pathway vca00030
Organism: Vibrio campbellii ATCC BAA-1116 (Prokaryotes > Bacteria > other Gammaproteobacteria > Vibrio)
Genes are placed on KEGG's reference pathway by orthology. The organism may not use every step.
Class: Metabolism > Carbohydrate metabolism

The pentose phosphate pathway is a process of glucose turnover that produces NADPH as reducing equivalents and pentoses as essential parts of nucleotides. There are two different phases in the pathway. One is irreversible oxidative phase in which glucose-6P is converted to ribulose-5P by oxidative decarboxylation, and NADPH is generated. The other is reversible non-oxidative phase in which phosphorylated sugars are interconverted to generate xylulose-5P, ribulose-5P, and ribose-5P. Phosphoribosyl pyrophosphate (PRPP) formed from ribose-5P is an activated compound used in the biosynthesis of histidine and purine/pyrimidine nucleotides. This pathway map also shows the Entner-Doudoroff pathway where 6-P-gluconate is dehydrated and then cleaved into pyruvate and glyceraldehyde-3P.

Pentose phosphate pathway (Pentose phosphate cycle) (module M00004, complete in this genome)
1. beta-D-Glucose 6-phosphate => D-Glucono-1,5-lactone 6-phosphate. beta-D-Glucose 6-phosphate + NADP+ <=> D-Glucono-1,5-lactone 6-phosphate + NADPH + H+ (R02736, EC 1.1.1.363, 1.1.1.49). Catalysed by glucose-6-phosphate 1-dehydrogenase: M892_01280. Alternatively: beta-D-Glucose 6-phosphate + NAD+ <=> D-Glucono-1,5-lactone 6-phosphate + NADH + H+ (R10907, EC 1.1.1.363). Catalysed by glucose-6-phosphate 1-dehydrogenase: M892_01280.
2. D-Glucono-1,5-lactone 6-phosphate => 6-Phospho-D-gluconate. D-Glucono-1,5-lactone 6-phosphate + H2O <=> 6-Phospho-D-gluconate (R02035, EC 3.1.1.31). Catalysed by 6-phosphogluconolactonase: M892_01285; 6-phosphogluconolactonase: M892_20445.
3. 6-Phospho-D-gluconate => D-Ribulose 5-phosphate. 6-Phospho-D-gluconate + NADP+ <=> D-Ribulose 5-phosphate + CO2 + NADPH + H+ (R01528, EC 1.1.1.44). Catalysed by 6-phosphogluconate dehydrogenase: M892_01290. Alternatively: 6-Phospho-D-gluconate + NAD+ <=> D-Ribulose 5-phosphate + CO2 + NADH + H+ (R10221, EC 1.1.1.343). Catalysed by 6-phosphogluconate dehydrogenase: M892_01290.
4. D-Ribulose 5-phosphate <=> D-Xylulose 5-phosphate (R01529, EC 5.1.3.1). Catalysed by ribulose-phosphate 3-epimerase: M892_12505.
5. From the product of step 3: D-Ribulose 5-phosphate <=> D-Ribose 5-phosphate. D-Ribose 5-phosphate <=> D-Ribulose 5-phosphate (R01056, EC 5.3.1.6). Catalysed by ribose 5-phosphate isomerase A: M892_13335.
6. D-Ribose 5-phosphate + D-Xylulose 5-phosphate <=> Sedoheptulose 7-phosphate + D-Glyceraldehyde 3-phosphate. Sedoheptulose 7-phosphate + D-Glyceraldehyde 3-phosphate <=> D-Ribose 5-phosphate + D-Xylulose 5-phosphate (R01641, EC 2.2.1.1). Catalysed by transketolase: M892_13285, M892_20775.
7. Sedoheptulose 7-phosphate + D-Glyceraldehyde 3-phosphate <=> D-Erythrose 4-phosphate + D-Fructose 6-phosphate (R08575, EC 2.2.1.2). Catalysed by transaldolase: M892_20780.
8. D-Erythrose 4-phosphate + D-Xylulose 5-phosphate <=> D-Fructose 6-phosphate + D-Glyceraldehyde 3-phosphate. D-Fructose 6-phosphate + D-Glyceraldehyde 3-phosphate <=> D-Erythrose 4-phosphate + D-Xylulose 5-phosphate (R01067, EC 2.2.1.1). Catalysed by transketolase: M892_13285, M892_20775.
9. D-Fructose 6-phosphate <=> alpha-D-Glucose 6-phosphate. alpha-D-Glucose 6-phosphate <=> D-Fructose 6-phosphate (R13199, EC 5.3.1.9). Catalysed by glucose-6-phosphate isomerase: pgi (M892_12565).
10. alpha-D-Glucose 6-phosphate <=> beta-D-Glucose 6-phosphate (R02739, EC 5.3.1.9). Catalysed by glucose-6-phosphate isomerase: pgi.

Entner-Doudoroff pathway, glucose-6P => glyceraldehyde-3P + pyruvate (module M00008, complete in this genome)
1. beta-D-Glucose 6-phosphate => D-Glucono-1,5-lactone 6-phosphate. Reaction R02736 (M892_01280), as in step 1 of module M00004.
2. D-Glucono-1,5-lactone 6-phosphate => 6-Phospho-D-gluconate. Reaction R02035 (M892_01285, M892_20445), as in step 2 of module M00004.
3. 6-Phospho-D-gluconate => 2-Dehydro-3-deoxy-6-phospho-D-gluconate. 6-Phospho-D-gluconate <=> 2-Dehydro-3-deoxy-6-phospho-D-gluconate + H2O (R02036, EC 4.2.1.12). Catalysed by phosphogluconate dehydratase: M892_10240.
4. 2-Dehydro-3-deoxy-6-phospho-D-gluconate <=> D-Glyceraldehyde 3-phosphate + Pyruvate (R05605, EC 4.1.2.14). Catalysed by 2-dehydro-3-deoxyphosphogluconate aldolase / (4S)-4-hydroxy-2-oxoglutarate aldolase: M892_10225, M892_20425, M892_20435.

Formaldehyde assimilation, ribulose monophosphate pathway (module M00345, partly present)
1. D-Ribulose 5-phosphate + Formaldehyde <=> D-arabino-Hex-3-ulose 6-phosphate. Reaction R05338. No gene is listed for this step.
2. D-arabino-Hex-3-ulose 6-phosphate <=> D-Fructose 6-phosphate. Reaction R05339. No gene is listed for this step.
3. D-Fructose 6-phosphate => D-Fructose 1,6-bisphosphate. ATP + D-Fructose 6-phosphate <=> ADP + D-Fructose 1,6-bisphosphate (R00756, EC 2.7.1.11). Catalysed by 6-phosphofructokinase 1: M892_11885.
4. D-Fructose 1,6-bisphosphate <=> D-Glyceraldehyde 3-phosphate. D-Fructose 1,6-bisphosphate <=> Glycerone phosphate + D-Glyceraldehyde 3-phosphate (R01068, EC 4.1.2.13). Catalysed by fructose-bisphosphate aldolase, class II: M892_13305.

Further reactions
- D-Ribose 5-phosphate <=> 5-Phospho-alpha-D-ribose 1-diphosphate. ATP + D-Ribose 5-phosphate <=> AMP + 5-Phospho-alpha-D-ribose 1-diphosphate (R01049, EC 2.7.6.1). Catalysed by ribose-phosphate pyrophosphokinase: M892_06780.
- 2-Dehydro-3-deoxy-D-gluconate => 2-Dehydro-3-deoxy-6-phospho-D-gluconate. ATP + 2-Dehydro-3-deoxy-D-gluconate <=> ADP + 2-Dehydro-3-deoxy-6-phospho-D-gluconate (R01541, EC 2.7.1.45). Catalysed by 2-dehydro-3-deoxygluconokinase: M892_20420, M892_27045.
- D-Fructose 1,6-bisphosphate => D-Fructose 6-phosphate. D-Fructose 1,6-bisphosphate + H2O <=> D-Fructose 6-phosphate + Orthophosphate (R00762, EC 3.1.3.11). Catalysed by fructose-1,6-bisphosphatase II: M892_09275; fructose-1,6-bisphosphatase I: M892_08940.
- alpha-D-Glucose 6-phosphate <=> beta-D-Fructose 6-phosphate (R02740, EC 5.3.1.9). Catalysed by glucose-6-phosphate isomerase: pgi.
- D-Gluconic acid => 6-Phospho-D-gluconate. ATP + D-Gluconic acid <=> ADP + 6-Phospho-D-gluconate (R01737, EC 2.7.1.12). Catalysed by gluconokinase: idnK (M892_10235).
- D-Ribose <=> D-Ribose 5-phosphate. ATP + D-Ribose <=> ADP + D-Ribose 5-phosphate (R01051, EC 2.7.1.15). Catalysed by ribokinase: M892_21260.
- alpha-D-Ribose 1-phosphate <=> D-Ribose 5-phosphate (R01057, EC 5.4.2.2, 5.4.2.7). Catalysed by phosphoglucomutase: M892_06295; phosphopentomutase: M892_14220.
- 2-Deoxy-D-ribose 1-phosphate <=> 2-Deoxy-D-ribose 5-phosphate (R02749, EC 5.4.2.7). Catalysed by phosphopentomutase: M892_14220.
- 2-Deoxy-D-ribose 5-phosphate <=> D-Glyceraldehyde 3-phosphate. 2-Deoxy-D-ribose 5-phosphate <=> D-Glyceraldehyde 3-phosphate + Acetaldehyde (R01066, EC 4.1.2.4). Catalysed by deoxyribose-phosphate aldolase: M892_14210.
- Deoxyribose <=> 2-Deoxy-D-ribose 5-phosphate. 2-Deoxy-D-ribose 5-phosphate + ADP <=> Deoxyribose + ATP (R02750, EC 2.7.1.15). Catalysed by ribokinase: M892_21260.

Compounds on the reference map, across all species
Pyruvate; D-Glucose; D-Fructose 6-phosphate; D-Ribose 5-phosphate; D-Glyceraldehyde 3-phosphate; 5-Phospho-alpha-D-ribose 1-diphosphate; D-Ribose; 3-Phospho-D-glycerate; D-Glucono-1,5-lactone; D-Ribulose 5-phosphate; 2-Dehydro-3-deoxy-D-gluconate; beta-D-Glucose; D-Xylulose 5-phosphate; D-Gluconic acid; D-Glycerate; D-Erythrose 4-phosphate; 6-Phospho-D-gluconate; D-Fructose 1,6-bisphosphate; D-Glyceraldehyde; alpha-D-Ribose 1-phosphate; 2-Phospho-D-glycerate; alpha-D-Glucose 6-phosphate; 2-Deoxy-D-ribose 1-phosphate; 2-Deoxy-D-ribose 5-phosphate; D-Ribose 1,5-bisphosphate; beta-D-Glucose 6-phosphate; D-Ribulose 1,5-bisphosphate; 6-Phospho-2-dehydro-D-gluconate; D-Glucono-1,5-lactone 6-phosphate; Deoxyribose; Sedoheptulose; 2-Amino-2-deoxy-D-gluconate; 2-Dehydro-3-deoxy-6-phospho-D-gluconate; Sedoheptulose 7-phosphate; D-arabino-Hex-3-ulose 6-phosphate; 2-Keto-D-gluconic acid; D-Glucosaminate-6-phosphate

Modules complete in this genome
- Pentose phosphate pathway (Pentose phosphate cycle) (M00004)
- PRPP biosynthesis, ribose-5P => PRPP (M00005)
- Pentose phosphate pathway, oxidative phase, glucose-6P => ribulose-5P (M00006)
- Pentose phosphate pathway, non-oxidative phase, fructose-6P => ribose-5P (M00007)
- Entner-Doudoroff pathway, glucose-6P => glyceraldehyde-3P + pyruvate (M00008)

Related pathways
- Glycolysis / Gluconeogenesis; Pentose and glucuronate interconversions; Galactose metabolism; Purine metabolism; Pyrimidine metabolism; Histidine metabolism; Glyoxylate and dicarboxylate metabolism; Vitamin B6 metabolism
